Ubiquinone and other terpenoid-quinone biosynthesis - Flaviramulus sp. BrNp1-15
KEGG pathway sabu00130
Organism: Flaviramulus sp. BrNp1-15 (Prokaryotes > Bacteria > Bacteroidota > Flaviramulus)
Genes are placed on KEGG's reference pathway by orthology. The organism may not use every step.
Class: Metabolism > Metabolism of cofactors and vitamins

Ubiquinone (UQ), also called coenzyme Q, and plastoquinone (PQ) are electron carriers in oxidative phosphorylation and photosynthesis, respectively. The quinoid nucleus of ubiquinone is derived from the shikimate pathway; 4-hydroxybenzoate is directly formed from chorismate in bacteria, while it can be formed from either chorismate or tyrosine in yeast. The following biosynthesis of terpenoid moiety involves reactions of prenylation, decarboxylation, and three hydroxylations alternating with three methylations. The order of these reactions are somewhat different between bacteria and yeast. Phylloquinone (vitamin K1), menaquinone (vitamin K2), and tocopherol (vitamin E) are fat-soluble vitamins. Phylloquinone is a compound present in all photosynthetic plants serving as a cofactor for photosystem I-mediated electron transport. Menaquinone is an obligatory component of the electron-transfer pathway in bacteria.

## Menaquinone biosynthesis, chorismate (+ polyprenyl-PP) => menaquinol (module M00116, partly present)
1. Chorismate <=> Isochorismate (R01717, EC 5.4.4.2). Catalysed by isochorismate synthase: MBM09_08605.
2. Isochorismate => 2-Succinyl-5-enolpyruvyl-6-hydroxy-3-cyclohexene-1-carboxylate. Isochorismate + 2-Oxoglutarate <=> 2-Succinyl-5-enolpyruvyl-6-hydroxy-3-cyclohexene-1-carboxylate + CO2 (R08165, EC 2.2.1.9). Catalysed by 2-succinyl-5-enolpyruvyl-6-hydroxy-3-cyclohexene-1-carboxylate synthase: menD (MBM09_08610).
3. 2-Succinyl-5-enolpyruvyl-6-hydroxy-3-cyclohexene-1-carboxylate => (1R,6R)-6-Hydroxy-2-succinylcyclohexa-2,4-diene-1-carboxylate. Reaction R08166. No gene is listed for this step.
4. (1R,6R)-6-Hydroxy-2-succinylcyclohexa-2,4-diene-1-carboxylate => 2-Succinylbenzoate. Reaction R04031. No gene is listed for this step.
5. 2-Succinylbenzoate => 2-Succinylbenzoyl-CoA. ATP + 2-Succinylbenzoate + CoA <=> AMP + Diphosphate + 2-Succinylbenzoyl-CoA (R04030, EC 6.2.1.26). Catalysed by o-succinylbenzoate---CoA ligase: MBM09_10525.
6. 2-Succinylbenzoyl-CoA <=> 1,4-Dihydroxy-2-naphthoyl-CoA. 2-Succinylbenzoyl-CoA <=> 1,4-Dihydroxy-2-naphthoyl-CoA + H2O (R07263, EC 4.1.3.36). Catalysed by naphthoate synthase: MBM09_10565.
7. 1,4-Dihydroxy-2-naphthoyl-CoA => 1,4-Dihydroxy-2-naphthoate. 1,4-Dihydroxy-2-naphthoyl-CoA + H2O <=> 1,4-Dihydroxy-2-naphthoate + CoA (R07262, EC 3.1.2.28). Catalysed by 1,4-dihydroxy-2-naphthoyl-CoA hydrolase: MBM09_08600.
8. 1,4-Dihydroxy-2-naphthoate + all-trans-Polyprenyl diphosphate => Demethylmenaquinol. all-trans-Polyprenyl diphosphate + 1,4-Dihydroxy-2-naphthoate <=> Demethylmenaquinol + Diphosphate + CO2 (R10757, EC 2.5.1.74). Catalysed by 1,4-dihydroxy-2-naphthoate polyprenyltransferase: menA (MBM09_10560).
9. Demethylmenaquinol => Menaquinol. Demethylmenaquinol + S-Adenosyl-L-methionine <=> Menaquinol + S-Adenosyl-L-homocysteine (R09736, EC 2.1.1.163). Catalysed by demethylmenaquinone methyltransferase / 2-methoxy-6-polyprenyl-1,4-benzoquinol methylase: ubiE (MBM09_05430).

## Further reactions
  2-Methoxy-6-all-trans-polyprenyl-1,4-benzoquinol => 5-Methoxy-2-methyl-3-(all-trans-polyprenyl)benzene-1,4-diol. S-Adenosyl-L-methionine + 2-Methoxy-6-all-trans-polyprenyl-1,4-benzoquinol <=> S-Adenosyl-L-homocysteine + 5-Methoxy-2-methyl-3-(all-trans-polyprenyl)benzene-1,4-diol (R09737, EC 2.1.1.201). Catalysed by demethylmenaquinone methyltransferase / 2-methoxy-6-polyprenyl-1,4-benzoquinol methylase: ubiE.
  3-(4-Hydroxyphenyl)pyruvate => Homogentisate. 3-(4-Hydroxyphenyl)pyruvate + Oxygen <=> Homogentisate + CO2 (R02521, EC 1.13.11.27). Catalysed by 4-hydroxyphenylpyruvate dioxygenase: hppD (MBM09_02865).
  2-Polyprenyl-6-methoxy-1,4-benzoquinone + S-Adenosyl-L-methionine <=> 2-Polyprenyl-3-methyl-6-methoxy-1,4-benzoquinone + S-Adenosyl-L-homocysteine (R08774). Catalysed by demethylmenaquinone methyltransferase / 2-methoxy-6-polyprenyl-1,4-benzoquinol methylase: ubiE.
